Membrane Trafficking

Organism: Plasmodium falciparum
Source: Reactome R-PFA-199991; GO: membrane organization (GO:0061024)

Inferred computationally, by protein orthology, from the curated human pathway; names of forms and residue numbers follow that pathway's proteins.

Evidence (PubMed): 11031247

Parent pathway: Vesicle-mediated transport
Child pathways:
- Intra-Golgi and retrograde Golgi-to-ER traffic
- trans-Golgi Network Vesicle Budding
- ER to Golgi Anterograde Transport
- Clathrin-mediated endocytosis
- Rab regulation of trafficking

Genes (sub-pathways included) (87): A0A143ZWB4, A0A144A1B7, ARF1, ERD2, O96193, PF3D7_0103900, PF3D7_0106800, PF3D7_0112200, PF3D7_0210700, PF3D7_0214100, PF3D7_0217300, PF3D7_0303000, PF3D7_0310700, PF3D7_0314100.1, PF3D7_0322600, PF3D7_0323100, PF3D7_0404700, PF3D7_0415400, PF3D7_0416800, PF3D7_0418500, PF3D7_0422100, PF3D7_0423100, PF3D7_0501900, PF3D7_0505100, PF3D7_0509000, PF3D7_0513800, PF3D7_0528100, PF3D7_0530100, PF3D7_0606700, PF3D7_0613500, PF3D7_0617100, PF3D7_0618700, PF3D7_0621350, PF3D7_0719900, PF3D7_0730200, PF3D7_0804900, PF3D7_0808400, PF3D7_0814400, PF3D7_0815700, PF3D7_0815800, PF3D7_0816700, PF3D7_0822600, PF3D7_0903200, PF3D7_0904100, PF3D7_0905900, PF3D7_0907200, PF3D7_1025000, PF3D7_1034700, PF3D7_1038100, PF3D7_1104100, PF3D7_1107200, PF3D7_1111300, PF3D7_1114200, PF3D7_1116400, PF3D7_1119500, PF3D7_1132000, PF3D7_1134800, PF3D7_1145100, PF3D7_1210100, PF3D7_1218300, PF3D7_1229100, PF3D7_1230700, PF3D7_1236300, PF3D7_1243000, PF3D7_1245800, PF3D7_1246300, PF3D7_1303200.1, PF3D7_1314500, PF3D7_1316200, PF3D7_1320500, PF3D7_1324700, PF3D7_1332000, PF3D7_1332300, PF3D7_1352800, PF3D7_1361100, PF3D7_1405200, PF3D7_1411000.1, PF3D7_1429800, PF3D7_1440700, PF3D7_1442900, PF3D7_1451000, PF3D7_1469100, PIP5K, Q8I4Y5, Q8I501, Q8IIM8, TRAPPC5